A KEGG organism pathway
Organism: Franconibacter pulveris (Prokaryotes > Bacteria > Enterobacteria > Franconibacter)
Projected from a reference pathway through KEGG orthologs, so not all of it need apply to this organism.

Reaction sequence 1
(1) 5-Phospho-alpha-D-ribose 1-diphosphate + L-Glutamine => 5-Phosphoribosylamine. 5-Phosphoribosylamine + Diphosphate + L-Glutamate <=> L-Glutamine + 5-Phospho-alpha-D-ribose 1-diphosphate + H2O (R01072, EC 2.4.2.14). Catalysed by amidophosphoribosyltransferase: purF (ACBV55_16145).
(2) 5-Phosphoribosylamine => 5'-Phosphoribosylglycinamide. ATP + 5-Phosphoribosylamine + Glycine <=> ADP + Orthophosphate + 5'-Phosphoribosylglycinamide (R04144, EC 6.3.4.13). Catalysed by phosphoribosylamine---glycine ligase: purD (ACBV55_01235).
(3) 5'-Phosphoribosylglycinamide => 5'-Phosphoribosyl-N-formylglycinamide. 10-Formyltetrahydrofolate + 5'-Phosphoribosylglycinamide <=> Tetrahydrofolate + 5'-Phosphoribosyl-N-formylglycinamide (R04325, EC 2.1.2.2). Catalysed by phosphoribosylglycinamide formyltransferase 1: purN (ACBV55_17040). Alternatively: Formate + ATP + 5'-Phosphoribosylglycinamide <=> ADP + Orthophosphate + 5'-Phosphoribosyl-N-formylglycinamide (R06974, EC 6.3.1.21). Catalysed by phosphoribosylglycinamide formyltransferase 2: purT (ACBV55_08590).
(4) 5'-Phosphoribosyl-N-formylglycinamide => 2-(Formamido)-N1-(5'-phosphoribosyl)acetamidine. ATP + 5'-Phosphoribosyl-N-formylglycinamide + L-Glutamine + H2O <=> ADP + Orthophosphate + 2-(Formamido)-N1-(5'-phosphoribosyl)acetamidine + L-Glutamate (R04463, EC 6.3.5.3). Catalysed by phosphoribosylformylglycinamidine synthase: purL (ACBV55_17335).
(5) 2-(Formamido)-N1-(5'-phosphoribosyl)acetamidine => Aminoimidazole ribotide. ATP + 2-(Formamido)-N1-(5'-phosphoribosyl)acetamidine <=> ADP + Orthophosphate + Aminoimidazole ribotide (R04208, EC 6.3.3.1). Catalysed by phosphoribosylformylglycinamidine cyclo-ligase: purM (ACBV55_17035).
(6) Aminoimidazole ribotide => 5-Carboxyamino-1-(5-phospho-D-ribosyl)imidazole. ATP + Aminoimidazole ribotide + HCO3- <=> ADP + Orthophosphate + 5-Carboxyamino-1-(5-phospho-D-ribosyl)imidazole (R07404, EC 6.3.4.18). Catalysed by 5-(carboxyamino)imidazole ribonucleotide synthase: purK (ACBV55_05565).
(7) 5-Carboxyamino-1-(5-phospho-D-ribosyl)imidazole <=> 1-(5-Phospho-D-ribosyl)-5-amino-4-imidazolecarboxylate (R07405, EC 5.4.99.18). Catalysed by 5-(carboxyamino)imidazole ribonucleotide mutase: purE (ACBV55_05570).
(8) 1-(5-Phospho-D-ribosyl)-5-amino-4-imidazolecarboxylate <=> 1-(5'-Phosphoribosyl)-5-amino-4-(N-succinocarboxamide)-imidazole. ATP + 1-(5-Phospho-D-ribosyl)-5-amino-4-imidazolecarboxylate + L-Aspartate <=> ADP + Orthophosphate + 1-(5'-Phosphoribosyl)-5-amino-4-(N-succinocarboxamide)-imidazole (R04591, EC 6.3.2.6). Catalysed by phosphoribosylaminoimidazole-succinocarboxamide synthase: purC (ACBV55_16980).
(9) 1-(5'-Phosphoribosyl)-5-amino-4-(N-succinocarboxamide)-imidazole <=> 1-(5'-Phosphoribosyl)-5-amino-4-imidazolecarboxamide. 1-(5'-Phosphoribosyl)-5-amino-4-(N-succinocarboxamide)-imidazole <=> Fumarate + 1-(5'-Phosphoribosyl)-5-amino-4-imidazolecarboxamide (R04559, EC 4.3.2.2). Catalysed by adenylosuccinate lyase: purB (ACBV55_08155).
(10) 1-(5'-Phosphoribosyl)-5-amino-4-imidazolecarboxamide => 1-(5'-Phosphoribosyl)-5-formamido-4-imidazolecarboxamide. 10-Formyltetrahydrofolate + 1-(5'-Phosphoribosyl)-5-amino-4-imidazolecarboxamide <=> Tetrahydrofolate + 1-(5'-Phosphoribosyl)-5-formamido-4-imidazolecarboxamide (R04560, EC 2.1.2.3). Catalysed by phosphoribosylaminoimidazolecarboxamide formyltransferase / IMP cyclohydrolase: purH (ACBV55_01240).
(11) 1-(5'-Phosphoribosyl)-5-formamido-4-imidazolecarboxamide <=> IMP. IMP + H2O <=> 1-(5'-Phosphoribosyl)-5-formamido-4-imidazolecarboxamide (R01127, EC 3.5.4.10). Catalysed by phosphoribosylaminoimidazolecarboxamide formyltransferase / IMP cyclohydrolase: purH.

Reaction sequence 2 (genes listed for only part of it)
(1) AMP => IMP. Reaction R00181. No gene is listed for this step.
(2) IMP => Inosine. IMP + H2O <=> Inosine + Orthophosphate (R01126, EC 3.1.3.5, 3.1.3.-). Catalysed by 5'-nucleotidase: ACBV55_06140; 5'/3'-nucleotidase: surE (ACBV55_18320); 5'-nucleotidase / UDP-sugar diphosphatase: ushA (ACBV55_05465); GMP/IMP 5'-nucleotidase: yrfG (ACBV55_21150).
(3) From the substrate of step 1: AMP => Adenosine. AMP + H2O <=> Adenosine + Orthophosphate (R00183, EC 3.1.3.5). Catalysed by 5'-nucleotidase: ACBV55_06140; 5'/3'-nucleotidase: surE; 5'-nucleotidase / UDP-sugar diphosphatase: ushA.
(4) Adenosine => Inosine. Adenosine + H2O <=> Inosine + Ammonia (R01560, EC 3.5.4.4). Catalysed by adenosine deaminase: add (ACBV55_12565); purine-nucleoside/S-methyl-5'-thioadenosine phosphorylase / adenosine deaminase: yfiH (ACBV55_17850).
(5) Inosine <=> Hypoxanthine. Inosine + Orthophosphate <=> Hypoxanthine + alpha-D-Ribose 1-phosphate (R01863, EC 2.4.2.1). Catalysed by purine-nucleoside phosphorylase: deoD (ACBV55_02925); purine-nucleoside/S-methyl-5'-thioadenosine phosphorylase / adenosine deaminase: yfiH; purine/pyrimidine-nucleoside phosphorylase: ppnP (ACBV55_04870).
(6) Hypoxanthine => Xanthine. Hypoxanthine + NAD+ + H2O <=> Xanthine + NADH + H+ (R01768, EC 1.17.1.4). Catalysed by xanthine dehydrogenase YagR molybdenum-binding subunit: paoC (ACBV55_00200); xanthine dehydrogenase YagS FAD-binding subunit: ACBV55_00195; xanthine dehydrogenase small subunit: xdhA (ACBV55_11590); xanthine dehydrogenase large subunit: xdhB (ACBV55_11585); xanthine dehydrogenase YagT iron-sulfur-binding subunit: paoA (ACBV55_00190).
(7) Xanthine => Urate. Xanthine + NAD+ + H2O <=> Urate + NADH + H+ (R02103, EC 1.17.1.4). Catalysed by xanthine dehydrogenase YagR molybdenum-binding subunit: paoC; xanthine dehydrogenase YagS FAD-binding subunit: ACBV55_00195; xanthine dehydrogenase small subunit: xdhA; xanthine dehydrogenase large subunit: xdhB; xanthine dehydrogenase YagT iron-sulfur-binding subunit: paoA.

Reaction sequence 3
(1) IMP => Xanthosine 5'-phosphate. IMP + NAD+ + H2O <=> Xanthosine 5'-phosphate + NADH + H+ (R01130, EC 1.1.1.205). Catalysed by IMP dehydrogenase: guaB (ACBV55_17080).
(2) Xanthosine 5'-phosphate => GMP. ATP + Xanthosine 5'-phosphate + Ammonia <=> AMP + Diphosphate + GMP (R01230, EC 6.3.5.2). Catalysed by GMP synthase (glutamine-hydrolysing): guaA (ACBV55_17075). Alternatively: ATP + Xanthosine 5'-phosphate + L-Glutamine + H2O <=> AMP + Diphosphate + GMP + L-Glutamate (R01231, EC 6.3.5.2). Catalysed by GMP synthase (glutamine-hydrolysing): guaA.
(3) GMP <=> GDP. ATP + GMP <=> ADP + GDP (R00332, EC 2.7.4.8). Catalysed by guanylate kinase: gmk (ACBV55_22275).
(4) GDP <=> GTP. ATP + GDP <=> ADP + GTP (R00330, EC 2.7.4.6). Catalysed by nucleoside-diphosphate kinase: ndk (ACBV55_17160).

Reaction sequence 4
(1) IMP => N6-(1,2-Dicarboxyethyl)-AMP. GTP + IMP + L-Aspartate <=> GDP + Orthophosphate + N6-(1,2-Dicarboxyethyl)-AMP (R01135, EC 6.3.4.4). Catalysed by adenylosuccinate synthase: ACBV55_02000.
(2) N6-(1,2-Dicarboxyethyl)-AMP => AMP. N6-(1,2-Dicarboxyethyl)-AMP <=> Fumarate + AMP (R01083, EC 4.3.2.2). Catalysed by adenylosuccinate lyase: purB.
(3) AMP <=> ADP. ATP + AMP <=> 2 ADP (R00127, EC 2.7.4.3). Catalysed by adenylate kinase: adk (ACBV55_05445).
(4) ADP <=> ATP. ATP + NDP <=> ADP + Nucleoside triphosphate (R00331, EC 2.7.4.6). Catalysed by nucleoside-diphosphate kinase: ndk.

Reaction sequence 5
(1) ADP => dADP. dADP + Thioredoxin disulfide + H2O <=> Thioredoxin + ADP (R02017, EC 1.17.4.1). Catalysed by ribonucleoside-diphosphate reductase alpha chain: nrdA (ACBV55_15865), nrdE (ACBV55_18145); ribonucleoside-diphosphate reductase beta chain: nrdB (ACBV55_15870), nrdF (ACBV55_18150).
(2) dADP <=> dATP. ATP + dADP <=> ADP + dATP (R01137, EC 2.7.4.6). Catalysed by nucleoside-diphosphate kinase: ndk.
(3) New starting compound: GDP => dGDP. dGDP + Thioredoxin disulfide + H2O <=> GDP + Thioredoxin (R02019, EC 1.17.4.1). Catalysed by ribonucleoside-diphosphate reductase alpha chain: nrdA, nrdE; ribonucleoside-diphosphate reductase beta chain: nrdB, nrdF.
(4) dGDP <=> dGTP. ATP + dGDP <=> ADP + dGTP (R01857, EC 2.7.4.6). Catalysed by nucleoside-diphosphate kinase: ndk.
(5) New starting compound: CDP => dCDP. dCDP + Thioredoxin disulfide + H2O <=> Thioredoxin + CDP (R02024, EC 1.17.4.1). Catalysed by ribonucleoside-diphosphate reductase alpha chain: nrdA, nrdE; ribonucleoside-diphosphate reductase beta chain: nrdB, nrdF.
(6) dCDP => dCTP. ATP + dCDP <=> ADP + dCTP (R02326, EC 2.7.4.6). Catalysed by nucleoside-diphosphate kinase: ndk.
(7) New starting compound: UDP => dUDP. dUDP + Thioredoxin disulfide + H2O <=> Thioredoxin + UDP (R02018, EC 1.17.4.1). Catalysed by ribonucleoside-diphosphate reductase alpha chain: nrdA, nrdE; ribonucleoside-diphosphate reductase beta chain: nrdB, nrdF.
(8) dUDP => dUTP. ATP + dUDP <=> ADP + dUTP (R02331, EC 2.7.4.6). Catalysed by nucleoside-diphosphate kinase: ndk.

Reaction sequence 6
(1) GMP => Guanosine. GMP + H2O <=> Guanosine + Orthophosphate (R01227, EC 3.1.3.5, 3.1.3.-). Catalysed by 5'-nucleotidase: ACBV55_06140; 5'/3'-nucleotidase: surE; 5'-nucleotidase / UDP-sugar diphosphatase: ushA; GMP/IMP 5'-nucleotidase: yrfG.
(2) Guanosine <=> Guanine. Guanosine + Orthophosphate <=> Guanine + alpha-D-Ribose 1-phosphate (R02147, EC 2.4.2.1). Catalysed by purine-nucleoside phosphorylase: deoD; purine-nucleoside/S-methyl-5'-thioadenosine phosphorylase / adenosine deaminase: yfiH; purine/pyrimidine-nucleoside phosphorylase: ppnP.
(3) Guanine => Xanthine. Guanine + H2O <=> Xanthine + Ammonia (R01676, EC 3.5.4.3). Catalysed by guanine deaminase: guaD (ACBV55_11595).
(4) Xanthine => Urate. Reaction R02103 (paoC, ACBV55_00195, xdhA, xdhB, paoA), as in step 7 of reaction sequence 2.

Reaction sequence 7 (genes listed for only part of it)
(1) Xanthine => Urate. Reaction R02103 (paoC, ACBV55_00195, xdhA, xdhB, paoA), as in step 7 of reaction sequence 2.
(2) Urate => 5-Hydroxyisourate. Urate + NADH + H+ + Oxygen <=> 5-Hydroxyisourate + NAD+ + H2O (R09514, EC 1.14.13.113). Catalysed by FAD-dependent urate hydroxylase: hpxO (ACBV55_10555).
(3) 5-Hydroxyisourate => 5-Hydroxy-2-oxo-4-ureido-2,5-dihydro-1H-imidazole-5-carboxylate. 5-Hydroxyisourate + H2O <=> 5-Hydroxy-2-oxo-4-ureido-2,5-dihydro-1H-imidazole-5-carboxylate (R06601, EC 3.5.2.17). Catalysed by 5-hydroxyisourate hydrolase: uraH (ACBV55_04100), uraH (ACBV55_11200).
(4) 5-Hydroxy-2-oxo-4-ureido-2,5-dihydro-1H-imidazole-5-carboxylate => (S)-Allantoin. 5-Hydroxy-2-oxo-4-ureido-2,5-dihydro-1H-imidazole-5-carboxylate <=> (S)-Allantoin + CO2 (R06604, EC 4.1.1.97). Catalysed by 2-oxo-4-hydroxy-4-carboxy-5-ureidoimidazoline decarboxylase: uraD (ACBV55_04095).
(5) (S)-Allantoin <=> Allantoate. (S)-Allantoin + H2O <=> Allantoate (R02425, EC 3.5.2.5). Catalysed by allantoinase: puuE (ACBV55_04055).
(6) Allantoate <=> Urea. Reaction R02422. No gene is listed for this step.

Further reactions
- D-Ribose 5-phosphate => 5-Phospho-alpha-D-ribose 1-diphosphate. ATP + D-Ribose 5-phosphate <=> AMP + 5-Phospho-alpha-D-ribose 1-diphosphate (R01049, EC 2.7.6.1). Catalysed by ribose-phosphate pyrophosphokinase: prs (ACBV55_09530), prs (ACBV55_20955).
- 1-(5'-Phosphoribosyl)-5-amino-4-imidazolecarboxamide <=> 5-Amino-4-imidazolecarboxyamide. 1-(5'-Phosphoribosyl)-5-amino-4-imidazolecarboxamide + Diphosphate <=> 5-Amino-4-imidazolecarboxyamide + 5-Phospho-alpha-D-ribose 1-diphosphate (R04378, EC 2.4.2.7). Catalysed by adenine phosphoribosyltransferase: apt (ACBV55_05420).
- AMP => Adenine. AMP + H2O <=> Adenine + D-Ribose 5-phosphate (R00182, EC 3.2.2.4). Catalysed by AMP nucleosidase: ACBV55_14810; pyrimidine/purine-5'-nucleotide nucleosidase: ppnN (ACBV55_18475).
- Hypoxanthine => IMP. IMP + Diphosphate <=> Hypoxanthine + 5-Phospho-alpha-D-ribose 1-diphosphate (R01132, EC 2.4.2.8). Catalysed by hypoxanthine phosphoribosyltransferase: hpt (ACBV55_03625).
- Adenine <=> Deoxyadenosine. Deoxyadenosine + Orthophosphate <=> Adenine + 2-Deoxy-D-ribose 1-phosphate (R02557, EC 2.4.2.1). Catalysed by purine-nucleoside phosphorylase: deoD.
- dAMP <=> dADP. ATP + dAMP <=> ADP + dADP (R01547, EC 2.7.4.3). Catalysed by adenylate kinase: adk.
- dAMP <=> Deoxyadenosine. dAMP + H2O <=> Deoxyadenosine + Orthophosphate (R02088, EC 3.1.3.5, 3.1.3.89). Catalysed by 5'-nucleotidase: ACBV55_06140; 5'/3'-nucleotidase: surE; 5'-deoxynucleotidase: yfbR (ACBV55_16030); 5'-nucleotidase / UDP-sugar diphosphatase: ushA.
- Deoxyadenosine => Deoxyinosine. Deoxyadenosine + H2O <=> Deoxyinosine + Ammonia (R02556, EC 3.5.4.4). Catalysed by adenosine deaminase: add.
- Deoxyinosine <=> Hypoxanthine. Deoxyinosine + Orthophosphate <=> Hypoxanthine + 2-Deoxy-D-ribose 1-phosphate (R02748, EC 2.4.2.1). Catalysed by purine-nucleoside phosphorylase: deoD.
- AMP <=> Adenine. AMP + Diphosphate <=> Adenine + 5-Phospho-alpha-D-ribose 1-diphosphate (R00190, EC 2.4.2.7). Catalysed by adenine phosphoribosyltransferase: apt.
- Inosine <=> IMP. ATP + Inosine <=> ADP + IMP (R01131, EC 2.7.1.73). Catalysed by inosine kinase: ACBV55_05455.
- Adenosine <=> Adenine. Adenosine + Orthophosphate <=> Adenine + alpha-D-Ribose 1-phosphate (R01561, EC 2.4.2.1). Catalysed by purine-nucleoside phosphorylase: deoD; purine-nucleoside/S-methyl-5'-thioadenosine phosphorylase / adenosine deaminase: yfiH; purine/pyrimidine-nucleoside phosphorylase: ppnP.
- Xanthine => Xanthosine 5'-phosphate. Xanthosine 5'-phosphate + Diphosphate <=> Xanthine + 5-Phospho-alpha-D-ribose 1-diphosphate (R02142, EC 2.4.2.22, 2.4.2.8). Catalysed by hypoxanthine phosphoribosyltransferase: hpt; xanthine phosphoribosyltransferase: gpt (ACBV55_04200).
- Xanthosine 5'-phosphate => Xanthosine. Xanthosine 5'-phosphate + H2O <=> Xanthosine + Orthophosphate (R02719, EC 3.1.3.5). Catalysed by 5'-nucleotidase: ACBV55_06140; 5'/3'-nucleotidase: surE; 5'-nucleotidase / UDP-sugar diphosphatase: ushA.
- Xanthosine <=> Xanthine. Xanthosine + Orthophosphate <=> Xanthine + alpha-D-Ribose 1-phosphate (R02297, EC 2.4.2.1). Catalysed by purine-nucleoside phosphorylase: deoD; purine/pyrimidine-nucleoside phosphorylase: ppnP.
- (S)-Allantoin <=> (R)(-)-Allantoin (R03925, EC 5.1.99.3). Catalysed by allantoin racemase: hpxA (ACBV55_04050).
- Oxalureate => Oxamate + Carbamoyl phosphate. Carbamoyl phosphate + Oxamate <=> Orthophosphate + Oxalureate (R02937, EC 2.1.3.5). Catalysed by oxamate carbamoyltransferase: ACBV55_04065.
- Oxamate => Oxalate + Ammonia. Oxamate + H2O <=> Oxalate + Ammonia (R11617, EC 3.5.1.126). Catalysed by oxamate amidohydrolase: ggt (ACBV55_04075).
- (S)-Ureidoglycine => Glycine + Oxalureate. (S)-Ureidoglycine + Glyoxylate <=> Glycine + Oxalureate (R10908, EC 2.6.1.112). Catalysed by (S)-ureidoglycine---glyoxylate transaminase: ACBV55_04085.
- P1,P4-Bis(5'-adenosyl)tetraphosphate => ADP. P1,P4-Bis(5'-adenosyl)tetraphosphate + H2O <=> 2 ADP (R00125, EC 3.6.1.41). Catalysed by bis(5'-nucleosyl)-tetraphosphatase (symmetrical): apaH (ACBV55_03220).
- ATP => AMP. ATP + H2O <=> AMP + Diphosphate (R00087, EC 3.6.1.9). Catalysed by nucleoside triphosphate diphosphatase: mazG (ACBV55_18415).
- ATP => 3',5'-Cyclic AMP. ATP <=> 3',5'-Cyclic AMP + Diphosphate (R00089, EC 4.6.1.1). Catalysed by adenylate cyclase, class 1: cyaA (ACBV55_00840).
- 3',5'-Cyclic AMP => AMP. 3',5'-Cyclic AMP + H2O <=> AMP (R00191, EC 3.1.4.53). Catalysed by 3',5'-cyclic-AMP phosphodiesterase: cpdA (ACBV55_19085).
- ATP => dATP. ATP + Formate <=> dATP + CO2 + H2O (R11634, EC 1.1.98.6). Catalysed by ribonucleoside-triphosphate reductase (formate): nrdD (ACBV55_02310).
- GMP => IMP. IMP + Ammonia + NADP+ <=> GMP + NADPH + H+ (R01134, EC 1.7.1.7). Catalysed by GMP reductase: ACBV55_03490.
- GMP <=> Guanosine. ATP + Guanosine <=> ADP + GMP (R01228, EC 2.7.1.73). Catalysed by inosine kinase: ACBV55_05455.
- Guanine => GMP. GMP + Diphosphate <=> Guanine + 5-Phospho-alpha-D-ribose 1-diphosphate (R01229, EC 2.4.2.22, 2.4.2.8). Catalysed by hypoxanthine phosphoribosyltransferase: hpt; xanthine phosphoribosyltransferase: gpt.
- dGTP => dGMP. dGTP + H2O <=> dGMP + Diphosphate (R01855, EC 3.6.1.-). Catalysed by XTP/dITP diphosphohydrolase: ACBV55_19035.
- dGMP <=> Deoxyguanosine. dGMP + H2O <=> Deoxyguanosine + Orthophosphate (R01968, EC 3.1.3.5, 3.1.3.89). Catalysed by 5'-nucleotidase: ACBV55_06140; 5'/3'-nucleotidase: surE; 5'-deoxynucleotidase: yfbR; 5'-nucleotidase / UDP-sugar diphosphatase: ushA.
- dGMP <=> dGDP. ATP + dGMP <=> ADP + dGDP (R02090, EC 2.7.4.8). Catalysed by guanylate kinase: gmk.
- N6-Succino-2-amino-2'-deoxyadenylate => dZMP. N6-Succino-2-amino-2'-deoxyadenylate <=> dZMP + Fumarate (R12851, EC 4.3.2.2). Catalysed by adenylosuccinate lyase: purB.
- dZMP => dZDP. dZMP + ATP <=> dZDP + ADP (R12852, EC 2.7.4.8). Catalysed by guanylate kinase: gmk.
- dZDP => dZTP. dZDP + ATP <=> dZTP + ADP (R12853, EC 2.7.4.6). Catalysed by nucleoside-diphosphate kinase: ndk.
- Deoxyguanosine <=> Guanine. Deoxyguanosine + Orthophosphate <=> Guanine + 2-Deoxy-D-ribose 1-phosphate (R01969, EC 2.4.2.1). Catalysed by purine-nucleoside phosphorylase: deoD.
- dGTP => Deoxyguanosine. dGTP + H2O <=> Deoxyguanosine + Triphosphate (R01856, EC 3.1.5.1). Catalysed by dGTPase: dgt (ACBV55_03760).
- GTP => GMP. GTP + H2O <=> GMP + Diphosphate (R00426, EC 3.6.1.9). Catalysed by nucleoside triphosphate diphosphatase: mazG.
- GTP => Guanosine 3'-diphosphate 5'-triphosphate. ATP + GTP <=> AMP + Guanosine 3'-diphosphate 5'-triphosphate (R00429, EC 2.7.6.5). Catalysed by GTP pyrophosphokinase: relA (ACBV55_18420); GTP diphosphokinase / guanosine-3',5'-bis(diphosphate) 3'-diphosphatase: spoT (ACBV55_22285).
- Guanosine 3'-diphosphate 5'-triphosphate <=> Guanosine 3',5'-bis(diphosphate). Guanosine 3'-diphosphate 5'-triphosphate + H2O <=> Guanosine 3',5'-bis(diphosphate) + Orthophosphate (R03409, EC 3.6.1.11, 3.6.1.40). Catalysed by exopolyphosphatase / guanosine-5'-triphosphate,3'-diphosphate pyrophosphatase: gppA (ACBV55_00720), ppx (ACBV55_17050).
- Guanosine 3',5'-bis(diphosphate) <=> GDP. Guanosine 3',5'-bis(diphosphate) + H2O <=> GDP + Diphosphate (R00336, EC 3.1.7.2). Catalysed by GTP diphosphokinase / guanosine-3',5'-bis(diphosphate) 3'-diphosphatase: spoT.
- GTP => 3',5'-Cyclic GMP. GTP <=> 3',5'-Cyclic GMP + Diphosphate (R00434, EC 4.6.1.1). Catalysed by adenylate cyclase, class 1: cyaA.
- GTP => dGTP. GTP + Formate <=> dGTP + CO2 + H2O (R11633, EC 1.1.98.6). Catalysed by ribonucleoside-triphosphate reductase (formate): nrdD.
- ITP => IDP. ITP + H2O <=> IDP + Orthophosphate (R00719, EC 3.6.1.73). Catalysed by inosine/xanthosine triphosphatase: yjjX (ACBV55_03025).
- IDP <=> ITP. ATP + IDP <=> ADP + ITP (R00722, EC 2.7.4.6). Catalysed by nucleoside-diphosphate kinase: ndk.
- ITP => IMP. ITP + H2O <=> IMP + Diphosphate (R00720, EC 3.6.1.66). Catalysed by XTP/dITP diphosphohydrolase: ACBV55_19035; nucleoside triphosphate diphosphatase: mazG.
- ADP-ribose => D-Ribose 5-phosphate. ADP-ribose + H2O <=> AMP + D-Ribose 5-phosphate (R01054, EC 3.6.1.13, 3.6.1.-). Catalysed by ADP-ribose diphosphatase: nudF (ACBV55_19095); ADP compounds hydrolase: nudE (ACBV55_21140).
- alpha-D-Ribose 1-phosphate <=> D-Ribose 5-phosphate (R01057, EC 5.4.2.2, 5.4.2.7). Catalysed by phosphoglucomutase: pgm (ACBV55_06210); phosphopentomutase: deoB (ACBV55_02920).
- XTP => Xanthosine 5'-phosphate. XTP + H2O <=> Xanthosine 5'-phosphate + Diphosphate (R02720, EC 3.6.1.66). Catalysed by XTP/dITP diphosphohydrolase: ACBV55_19035.
- dIDP <=> dITP. ATP + dIDP <=> ADP + dITP (R03530, EC 2.7.4.6). Catalysed by nucleoside-diphosphate kinase: ndk.
- dITP => 2'-Deoxyinosine 5'-phosphate. dITP + H2O <=> 2'-Deoxyinosine 5'-phosphate + Diphosphate (R03531, EC 3.6.1.66). Catalysed by XTP/dITP diphosphohydrolase: ACBV55_19035.
- 2',3'-Cyclic AMP => 3'-AMP. 2',3'-Cyclic AMP + H2O <=> 3'-AMP (R03537, EC 3.1.4.16). Catalysed by 2',3'-cyclic-nucleotide 2'-phosphodiesterase / 3'-nucleotidase: ACBV55_02145.
- 3'-AMP => Adenosine. 3'-AMP + H2O <=> Adenosine + Orthophosphate (R01562, EC 3.1.3.6). Catalysed by 2',3'-cyclic-nucleotide 2'-phosphodiesterase / 3'-nucleotidase: ACBV55_02145; 5'/3'-nucleotidase: surE.
- 2',3'-Cyclic GMP => Guanosine 3'-phosphate. 2',3'-Cyclic GMP + H2O <=> Guanosine 3'-phosphate (R05135, EC 3.1.4.16). Catalysed by 2',3'-cyclic-nucleotide 2'-phosphodiesterase / 3'-nucleotidase: ACBV55_02145.
- Guanosine 3'-phosphate => Guanosine. Guanosine 3'-phosphate + H2O <=> Guanosine + Orthophosphate (R02148, EC 3.1.3.6). Catalysed by 2',3'-cyclic-nucleotide 2'-phosphodiesterase / 3'-nucleotidase: ACBV55_02145; 5'/3'-nucleotidase: surE.
- Sulfate => Adenylyl sulfate. ATP + Sulfate <=> Diphosphate + Adenylyl sulfate (R00529, EC 2.7.7.4). Catalysed by sulfate adenylyltransferase subunit 1: cysN (ACBV55_18355); sulfate adenylyltransferase subunit 2: cysD (ACBV55_18360).
- Adenylyl sulfate => 3'-Phosphoadenylyl sulfate. ATP + Adenylyl sulfate <=> ADP + 3'-Phosphoadenylyl sulfate (R00509, EC 2.7.1.25). Catalysed by adenylylsulfate kinase: cysC (ACBV55_18350).

This pathway is Purine metabolism - Franconibacter pulveris.
KEGG pathway fpul00230
Class: Metabolism > Nucleotide metabolism

Modules complete in this genome
- De novo purine biosynthesis, PRPP + glutamine => IMP (M00048)
- Adenine ribonucleotide biosynthesis, IMP => ADP,ATP (M00049)
- Guanine ribonucleotide biosynthesis, IMP => GDP,GTP (M00050)
- Deoxyribonucleotide biosynthesis, ADP/GDP/CDP/UDP => dATP/dGTP/dCTP/dUTP (M00053)
- PRPP biosynthesis, ribose-5P => PRPP (M00005)
- Guanine ribonucleotide degradation, GMP => Urate (M00959)
- Adenine ribonucleotide degradation, AMP => Urate (M00958)
